Pathway: Cysteine and methionine metabolism - Gynuella sunshinyii
KEGG pathway gsn00270
Organism: Gynuella sunshinyii (Prokaryotes > Bacteria > other Gammaproteobacteria > Gynuella)
Genes are placed on KEGG's reference pathway by orthology. The organism may not use every step.
Class: Metabolism > Amino acid metabolism

Cysteine and methionine are sulfur-containing amino acids. Cysteine is synthesized from serine through different pathways in different organism groups. In bacteria and plants, cysteine is converted from serine (via acetylserine) by transfer of hydrogen sulfide. In animals, methionine-derived homocysteine is used as sulfur source and its condensation product with serine (cystathionine) is converted to cysteine. Cysteine is metabolized to pyruvate in multiple routes. Methionine is an essential amino acid, which animals cannot synthesize. In bacteria and plants, methionine is synthesized from aspartate. S-Adenosylmethionine (SAM), synthesized from methionine and ATP, is a methyl group donor in many important transfer reactions including DNA methylation for regulation of gene expression. SAM may also be used to regenerate methionine in the methionine salvage pathway.

Cysteine biosynthesis, serine => cysteine (module M00021, complete in this genome):
Step 1: L-Serine <=> O-Acetyl-L-serine. L-Serine + Acetyl-CoA <=> O-Acetyl-L-serine + CoA (R00586, EC 2.3.1.30). Catalysed by serine O-acetyltransferase: YC6258_02012, YC6258_04048.
Step 2: O-Acetyl-L-serine + Hydrogen sulfide => L-Cysteine. O-Acetyl-L-serine + Hydrogen sulfide <=> L-Cysteine + Acetate (R00897, EC 2.5.1.47). Catalysed by cysteine synthase: YC6258_00461.

Methionine biosynthesis, aspartate => homoserine => methionine (module M00017, partly present):
Step 1: L-Aspartate => 4-Phospho-L-aspartate. ATP + L-Aspartate <=> ADP + 4-Phospho-L-aspartate (R00480, EC 2.7.2.4). Catalysed by aspartate kinase: YC6258_02537, YC6258_03086.
Step 2: 4-Phospho-L-aspartate => L-Aspartate 4-semialdehyde. L-Aspartate 4-semialdehyde + Orthophosphate + NADP+ <=> 4-Phospho-L-aspartate + NADPH + H+ (R02291, EC 1.2.1.11). Catalysed by aspartate-semialdehyde dehydrogenase: YC6258_02947.
Step 3: L-Aspartate 4-semialdehyde <=> L-Homoserine. L-Homoserine + NAD+ <=> L-Aspartate 4-semialdehyde + NADH + H+ (R01773, EC 1.1.1.3). Catalysed by homoserine dehydrogenase: YC6258_02443. Alternatively: L-Homoserine + NADP+ <=> L-Aspartate 4-semialdehyde + NADPH + H+ (R01775, EC 1.1.1.3). Catalysed by homoserine dehydrogenase: YC6258_02443.
Step 4: L-Homoserine <=> O-Succinyl-L-homoserine. Succinyl-CoA + L-Homoserine <=> CoA + O-Succinyl-L-homoserine (R01777, EC 2.3.1.46). Catalysed by homoserine O-acetyltransferase/O-succinyltransferase: YC6258_00868.
Step 5: O-Succinyl-L-homoserine => L-Cystathionine. Reaction R03260. No gene is listed for this step.
Step 6: From the product of step 3: L-Homoserine => O-Phospho-L-homoserine. Reaction R01771. No gene is listed for this step.
Step 7: O-Phospho-L-homoserine => L-Cystathionine. Reaction R13363. No gene is listed for this step.
Step 8: L-Cystathionine => L-Homocysteine. L-Cystathionine + H2O <=> L-Homocysteine + Ammonia + Pyruvate (R01286, EC 4.4.1.13). Catalysed by cysteine-S-conjugate beta-lyase: YC6258_03101.
Step 9: L-Homocysteine => L-Methionine. 5-Methyltetrahydrofolate + L-Homocysteine <=> Tetrahydrofolate + L-Methionine (R00946, EC 2.1.1.13). Catalysed by 5-methyltetrahydrofolate--homocysteine methyltransferase: YC6258_03199. Alternatively: 5-Methyltetrahydropteroyltri-L-glutamate + L-Homocysteine <=> Tetrahydropteroyltri-L-glutamate + L-Methionine (R04405, EC 2.1.1.14). Catalysed by 5-methyltetrahydropteroyltriglutamate--homocysteine methyltransferase: YC6258_00128.

Methionine degradation (module M00035, partly present):
Step 1: L-Methionine => S-Adenosyl-L-methionine. Orthophosphate + Diphosphate + S-Adenosyl-L-methionine <=> ATP + L-Methionine + H2O (R00177, EC 2.5.1.6). Catalysed by S-adenosylmethionine synthetase: YC6258_00512.
Step 2: S-Adenosyl-L-methionine => S-Adenosyl-L-homocysteine. S-Adenosyl-L-methionine + DNA cytosine <=> S-Adenosyl-L-homocysteine + 5-Methylcytosine in DNA (R04858, EC 2.1.1.37). Catalysed by DNA (cytosine-5)-methyltransferase 1: YC6258_00250, YC6258_05434.
Step 3: S-Adenosyl-L-homocysteine => L-Homocysteine. S-Adenosyl-L-homocysteine + H2O <=> Adenosine + L-Homocysteine (R00192, EC 3.13.2.1). Catalysed by adenosylhomocysteinase: YC6258_00491, YC6258_00513.
Step 4: L-Serine + L-Homocysteine => L-Cystathionine. Reaction R01290. No gene is listed for this step.

Further reactions:
- S-Adenosyl-L-methionine => S-Adenosylmethioninamine. S-Adenosyl-L-methionine + H+ <=> S-Adenosylmethioninamine + CO2 (R00178, EC 4.1.1.50). Catalysed by S-adenosylmethionine decarboxylase: YC6258_04371.
- S-Adenosylmethioninamine => 5'-Methylthioadenosine. S-Adenosylmethioninamine + Putrescine <=> 5'-Methylthioadenosine + Spermidine (R01920, EC 2.5.1.16). Catalysed by spermidine synthase: YC6258_00162.
- 5'-Methylthioadenosine => S-Methyl-5-thio-D-ribose 1-phosphate. 5'-Methylthioadenosine + Orthophosphate <=> Adenine + S-Methyl-5-thio-D-ribose 1-phosphate (R01402, EC 2.4.2.28). Catalysed by purine-nucleoside/S-methyl-5'-thioadenosine phosphorylase / adenosine deaminase: YC6258_05383.
- Methanethiol => L-Methionine. O-Acetyl-L-homoserine + Methanethiol <=> L-Methionine + Acetate (R00651, EC 2.5.1.49). Catalysed by O-acetylhomoserine (thiol)-lyase: YC6258_01226, YC6258_03193.
- 5'-Methylthioadenosine => 5'-S-Methyl-5'-thioinosine. 5'-Methylthioadenosine + H2O <=> 5'-S-Methyl-5'-thioinosine + Ammonia (R09660, EC 3.5.4.31). Catalysed by 5-methylthioadenosine/S-adenosylhomocysteine deaminase: YC6258_04420.
- 5'-S-Methyl-5'-thioinosine => S-Methyl-5-thio-D-ribose 1-phosphate. 5'-S-Methyl-5'-thioinosine + Orthophosphate <=> Hypoxanthine + S-Methyl-5-thio-D-ribose 1-phosphate (R09668, EC 2.4.2.44). Catalysed by 5'-methylthioinosine phosphorylase: YC6258_03262.
- S-Adenosyl-L-methionine => N-Acyl-L-homoserine lactone + 5'-Methylthioadenosine. Acyl-[acyl-carrier protein] + S-Adenosyl-L-methionine <=> Acyl-carrier protein + 5'-Methylthioadenosine + N-Acyl-L-homoserine lactone (R08940, EC 2.3.1.184). Catalysed by acyl homoserine lactone synthase: YC6258_05047.
- L-Homocysteine => L-Methionine. S-Methyl-L-methionine + L-Homocysteine <=> 2 L-Methionine (R11063, EC 2.1.1.10). Catalysed by homocysteine S-methyltransferase: YC6258_04771.
- S-Inosyl-L-homocysteine => S-Adenosyl-L-homocysteine. S-Adenosyl-L-homocysteine + H2O <=> S-Inosyl-L-homocysteine + Ammonia (R00193, EC 3.5.4.28). Catalysed by 5-methylthioadenosine/S-adenosylhomocysteine deaminase: YC6258_04420.
- L-Homoserine => O-Acetyl-L-homoserine. Acetyl-CoA + L-Homoserine <=> CoA + O-Acetyl-L-homoserine (R01776, EC 2.3.1.31). Catalysed by homoserine O-acetyltransferase/O-succinyltransferase: YC6258_00868.
- O-Acetyl-L-homoserine => L-Homocysteine. O-Acetyl-L-homoserine + Hydrogen sulfide <=> L-Homocysteine + Acetate (R01287, EC 2.5.1.49). Catalysed by O-acetylhomoserine (thiol)-lyase: YC6258_01226, YC6258_03193.
- O-Acetyl-L-homoserine => L-Homocysteine. O-Acetyl-L-homoserine + Thiosulfate + Thioredoxin + H+ <=> L-Homocysteine + Sulfite + Thioredoxin disulfide + Acetate (R02026). Catalysed by O-acetylhomoserine (thiol)-lyase: YC6258_01226, YC6258_03193.
- 2-Oxobutanoate <=> (S)-2-Aminobutanoate. (S)-2-Aminobutanoate + 2-Oxoglutarate <=> 2-Oxobutanoate + L-Glutamate (R10991, EC 2.6.1.42). Catalysed by branched-chain amino acid aminotransferase: YC6258_01867, YC6258_04611.
- (S)-2-Aminobutanoate => gamma-L-Glutamyl-L-2-aminobutyrate. ATP + L-Glutamate + (S)-2-Aminobutanoate <=> ADP + Orthophosphate + gamma-L-Glutamyl-L-2-aminobutyrate (R10993, EC 6.3.2.2). Catalysed by glutamate---cysteine ligase: YC6258_05717.
- O-Succinyl-L-homoserine => L-Homocysteine. O-Succinyl-L-homoserine + Hydrogen sulfide <=> L-Homocysteine + Succinate (R01288, EC 2.5.1.-). Catalysed by O-succinylhomoserine sulfhydrylase: YC6258_00288.
- L-Cysteine <=> Pyruvate. L-Cysteine + H2O <=> Hydrogen sulfide + Pyruvate + Ammonia (R00782, EC 4.4.1.13, 4.4.1.28). Catalysed by cysteine-S-conjugate beta-lyase: YC6258_03101; L-cysteine desulfidase: YC6258_00446.
- 3-Sulfino-L-alanine => 3-Sulfinylpyruvate. 3-Sulfino-L-alanine + 2-Oxoglutarate <=> 3-Sulfinylpyruvate + L-Glutamate (R02619, EC 2.6.1.1). Catalysed by aspartate aminotransferase: YC6258_03256, YC6258_05884.
- Mercaptopyruvate => 3-Mercaptolactate. 3-Mercaptolactate + NAD+ <=> Mercaptopyruvate + NADH + H+ (R03104, EC 1.1.1.27). Catalysed by L-lactate dehydrogenase: YC6258_05923.
- Mercaptopyruvate => Pyruvate. Mercaptopyruvate + Thioredoxin <=> Hydrogen sulfide + Pyruvate + Thioredoxin disulfide (R03105, EC 2.8.1.2). Catalysed by thiosulfate/3-mercaptopyruvate sulfurtransferase: YC6258_04384.
- L-Cysteine <=> Mercaptopyruvate. L-Cysteine + 2-Oxoglutarate <=> Mercaptopyruvate + Glutamate (R00896, EC 2.6.1.1). Catalysed by aspartate aminotransferase: YC6258_03256, YC6258_05884.
- L-Cysteate <=> 3-Sulfopyruvate. L-Cysteate + 2-Oxoglutarate <=> 3-Sulfopyruvate + L-Glutamate (R02433, EC 2.6.1.1). Catalysed by aspartate aminotransferase: YC6258_03256, YC6258_05884.
- L-Cystine => Thiocysteine. L-Cystine + H2O <=> Pyruvate + Ammonia + Thiocysteine (R02408, EC 4.4.1.13). Catalysed by cysteine-S-conjugate beta-lyase: YC6258_03101.
- L-Serine => Dehydroalanine. L-Serine <=> Dehydroalanine + H2O (R00590, EC 4.3.1.17). Catalysed by L-serine dehydratase: YC6258_01787.
- O-Phospho-L-serine <=> 3-Phosphonooxypyruvate. O-Phospho-L-serine + 2-Oxoglutarate <=> 3-Phosphonooxypyruvate + L-Glutamate (R04173, EC 2.6.1.52). Catalysed by phosphoserine aminotransferase: YC6258_04418.
- 3-Phosphonooxypyruvate <=> 3-Phospho-D-glycerate. 3-Phospho-D-glycerate + NAD+ <=> 3-Phosphonooxypyruvate + NADH + H+ (R01513, EC 1.1.1.95). Catalysed by D-3-phosphoglycerate dehydrogenase / 2-oxoglutarate reductase: YC6258_01711, YC6258_01825, YC6258_05324.
- O-Phospho-L-serine => L-Cysteine. O-Phospho-L-serine + Hydrogen sulfide <=> L-Cysteine + Orthophosphate (R07274, EC 2.5.1.47). Catalysed by cysteine synthase: YC6258_00461.
- 1-Aminocyclopropane-1-carboxylate => 2-Oxobutanoate. 1-Aminocyclopropane-1-carboxylate + H2O <=> 2-Oxobutanoate + Ammonia (R00997, EC 3.5.99.7). Catalysed by 1-aminocyclopropane-1-carboxylate deaminase: YC6258_03996.
- O-Acetyl-L-serine => S-Sulfo-L-cysteine. O-Acetyl-L-serine + Thiosulfate <=> S-Sulfo-L-cysteine + Acetate (R03132, EC 2.5.1.144). Catalysed by S-sulfo-L-cysteine synthase (O-acetyl-L-serine-dependent): YC6258_02506.
- (2R)-3-Sulfolactate <=> 3-Sulfopyruvate. (2R)-3-Sulfolactate + NAD+ <=> 3-Sulfopyruvate + NADH + H+ (R07136, EC 1.1.1.37). Catalysed by malate dehydrogenase: YC6258_01039.

Modules complete in this genome:
- Cysteine biosynthesis, serine => cysteine (M00021)
